FMN biosynthesis in Methanococcus voltae A3

Class: Cofactor biosynthesis. Proteins placed by automatic annotation (unreviewed entries).

Sub-pathway: FMN from riboflavin (CTP route)
Step 1 of 1: CTP-dependent riboflavin kinase (EC 2.7.1.161). Genes: ribK (Mvol_1472, D7DQK0)
  riboflavin + CTP = CDP + FMN + H(+) [RHEA:25021]
